# IgSF CAM signaling - Rhinolophus hipposideros (lesser horseshoe bat)
KEGG pathway rhii04517
Organism: Rhinolophus hipposideros (lesser horseshoe bat) (Eukaryotes > Animals > Mammals > Chiroptera)
Genes are placed on KEGG's reference pathway by orthology. The organism may not use every step.
Only part of this genome's gene assignments is listed here.

[Interactions and regulation (reference wiring, genes placed by orthology)]
NRCAM binds NRCAM.
NRCAM activates ANK3 and EZR.
ANK3 binds SPTBN4/SPTBN5/SPTBN1.
F11R binds F11R.
F11R activates AFDN, RAPGEF6/RAPGEF2, the complex of PARD3 + PARD6A/PARD6B/PARD6G + PRKCI and TJP2.
RAPGEF6/RAPGEF2 activates RAP1B/LOC308503469.
AFDN activates RAP1B/LOC308503469.
NFASC binds NRCAM.
CNTN1 binds NRCAM.
GLDN binds NRCAM.
NTN1 binds UNC5A group (UNC5A, UNC5D, UNC5C, UNC5B).
UNC5A group activates PTPN11/LOC308501149.
SRC activates UNC5A group by phosphorylation.
PLCG1/PLCG2 activates D-myo-Inositol 1,4,5-trisphosphate.
ITGA5/ITGB3 binds F11R.
ITGAL/ITGB2 binds F11R.
JAM3 binds JAM3.
JAM3 activates the complex of PARD3 + PARD6A/PARD6B/PARD6G + PRKCI and TJP2.
ITGB2 binds JAM3.
GLDN binds NFASC.
NFASC activates ANK3, EZR and SCN8A.
SLIT2 binds ROBO1.
ROBO1 activates ABL1.
ROBO1 inhibits AKT2/AKT3/AKT1.
ABL1 inhibits CTNNB1 by phosphorylation.
AKT2/AKT3/AKT1 inhibits GSK3B by phosphorylation.
GSK3B inhibits CTNNB1 by phosphorylation.
ITGA5/ITGB3 binds JAM3.
LOC308489149 binds LOC308489149.
LOC308489149 activates MAGI1.
MAGI1 activates RAP1B/LOC308503469.
NRCAM binds NFASC.
The complex of CNTNAP1 + CNTN1 binds NFASC.
CLMP binds CLMP.
RAPGEF6 activates RAP1B/LOC308503469.
CNTN1 binds CNTN1.
CNTN1 activates FYN.
NFASC binds CNTN1.
NRCAM binds CNTN1.
CNTNAP1 activates CNTN1.
SLIT2 binds ROBO1.
ROBO1 activates UNC5A group, CDC42/LOC308490717, PXN and GIT1.
UNC5A group inhibits KDR.
GIT1 inhibits ARF6.
PXN inhibits ARF6.
CDC42/LOC308490717 activates BAIAP2.
PTPRF binds PTPRF.
PTPRF activates TRIO.
LRRC4B binds PTPRF.
WASL indirectly activates ARPC5 group (ARPC5, ARPC5L, ARPC4, ARPC3, ARPC1A, ARPC1B, ACTR3B, ACTR3, ARPC2, LOC308494411).
MPZ binds MPZ.
MPZ activates PMP22.
FGB binds ICAM1.
ICAM1 indirectly activates PRKCA/PRKCB/PRKCG via Calcium cation.
ICAM1 activates MSN/RDX/EZR and ACTN4/ACTN1.
PRKCA/PRKCB/PRKCG indirectly activates MAPK13/MAPK14/MAPK12, MAPK9/MAPK10/MAPK8 and MAPK1/MAPK3.
ITGB2 binds ICAM1.
ITGAL/ITGB2 binds ICAM1.
NECTIN3/NECTIN2 binds NECTIN2.
NECTIN2 activates AFDN.
AFDN activates SSX2IP, ACTN4/ACTN1, VCL and CDC42/LOC308490717.
CDC42/LOC308490717 indirectly activates IQGAP1.
RAP1B/LOC308503469 indirectly activates IQGAP1.
GD1b/D-Galactosyl-N-acetyl-D-galactosaminyl-(N-acetylneuraminyl)-D-galactosyl-D-glucosylceramide/N-Acetylneuraminyl-D-galactosyl-N-acetyl-D-galactosaminyl-(N-acetylneuraminyl)-D-galactosyl-D-glucosylceramide binds MAG.
MAG activates TUBB3 group (TUBB3, TUBB1, TUBB, TUBB4B, TUBB4A, TUBB6, LOC308500507, LOC308500823) and DYNLL2 group (DYNLL2, DYNLL1, LOC308492875, LOC308498775).
NECTIN3/NECTIN2/NECTIN4 binds NECTIN3.
NECTIN3 activates AFDN.
NECTIN4 binds NECTIN4.
NECTIN4 activates AFDN.
CADM4/CADM3 binds CADM3.
CD244 activates SH2D1A and PTPN11/LOC308501149.
SH2D1A activates FYN.
FYN activates PRKCQ by phosphorylation.
FYN activates PLCG1/PLCG2 by phosphorylation.
PLCG1/PLCG2 indirectly activates Calcium cation.
PLCG1/PLCG2 indirectly activates MAPK1/MAPK3.
GRB2 indirectly activates PIK3R1 group (PIK3R1, PIK3R2, PIK3CA, PIK3CD, PIK3CB, LOC308500685).
PIK3R1 group indirectly activates AKT2/AKT3/AKT1.
AKT2/AKT3/AKT1 inhibits FOXO1 by phosphorylation.
CD28 activates PIK3R1 group and GRB2.
PIK3R1 group indirectly activates PDPK1.
PDPK1 indirectly activates AKT2/AKT3/AKT1.

[Genes]
MYLK3 (308490002): myosin-light-chain kinase [K00907; EC 2.7.11.18]
MYLK (308505060): myosin-light-chain kinase [K00907; EC 2.7.11.18]
PIK3CA (308489018): phosphatidylinositol-4,5-bisphosphate 3-kinase catalytic subunit alpha/beta/delta [K00922; EC 2.7.1.153]
PIK3CD (308501275): phosphatidylinositol-4,5-bisphosphate 3-kinase catalytic subunit alpha/beta/delta [K00922; EC 2.7.1.153]
PIK3CB (308507213): phosphatidylinositol-4,5-bisphosphate 3-kinase catalytic subunit alpha/beta/delta [K00922; EC 2.7.1.153]
PLCG1 (308490903): phosphatidylinositol phospholipase C, gamma-1 [K01116; EC 3.1.4.11]
CTNNB1 (308507738): catenin beta 1 [K02105]
PIK3R1 (308499960): phosphoinositide-3-kinase regulatory subunit alpha/beta/delta [K02649]
LOC308500685 (308500685): phosphoinositide-3-kinase regulatory subunit alpha/beta/delta [K02649]
PIK3R2 (308509166): phosphoinositide-3-kinase regulatory subunit alpha/beta/delta [K02649]
PRKCA (308488212): classical protein kinase C alpha type [K02677; EC 2.7.11.13]
GSK3B (308504421): glycogen synthase kinase 3 beta [K03083; EC 2.7.11.26]
FGB (308508873): fibrinogen beta chain [K03904]
PARD3 (308501985): partitioning defective protein 3 [K04237]
RASA1 (308500032): Ras GTPase-activating protein 1 [K04352]
FGFR1 (308496344): fibroblast growth factor receptor 1 [K04362; EC 2.7.10.1]
GRB2 (308489056): growth factor receptor-bound protein 2 [K04364]
MAP2K2 (308508648): mitogen-activated protein kinase kinase 2 [K04369; EC 2.7.12.2]
MAPK1 (308492400): mitogen-activated protein kinase 1/3 [K04371; EC 2.7.11.24]
MAPK3 (308493891): mitogen-activated protein kinase 1/3 [K04371; EC 2.7.11.24]
LOC308490717 (308490717): cell division control protein 42 [K04393]
CDC42 (308501025): cell division control protein 42 [K04393]
PAK2 (308488535): p21-activated kinase 2 [K04410; EC 2.7.11.1]
MAPK9 (308491899): mitogen-activated protein kinase 8/9/10 (c-Jun N-terminal kinase) [K04440; EC 2.7.11.24]
MAPK10 (308493796): mitogen-activated protein kinase 8/9/10 (c-Jun N-terminal kinase) [K04440; EC 2.7.11.24]
MAPK8 (308508380): mitogen-activated protein kinase 8/9/10 (c-Jun N-terminal kinase) [K04440; EC 2.7.11.24]
MAPK13 (308495952): p38 MAP kinase [K04441; EC 2.7.11.24]
MAPK14 (308495953): p38 MAP kinase [K04441; EC 2.7.11.24]
MAPK12 (308501737): p38 MAP kinase [K04441; EC 2.7.11.24]
AKT2 (308490466): RAC serine/threonine-protein kinase [K04456; EC 2.7.11.1]
AKT3 (308493304): RAC serine/threonine-protein kinase [K04456; EC 2.7.11.1]
AKT1 (308497689): RAC serine/threonine-protein kinase [K04456; EC 2.7.11.1]
IL1RAP (308505280): interleukin 1 receptor accessory protein [K04723]
SCN8A (308502865): voltage-gated sodium channel type VIII alpha [K04840]
KDR (308500102): kinase insert domain protein receptor [K05098; EC 2.7.10.1]
LOC308494023 (308494023): neurotrophic tyrosine kinase, receptor type 3 [K05101; EC 2.7.10.1]
BAIAP2 (308488691): BAI1-associated protein 2 [K05627]
MAGI1 (308507054): atrophin-1 interacting protein 3 (BAI1-associated protein 1) [K05631]
PTPRF (308500313): receptor-type tyrosine-protein phosphatase F [K05695; EC 3.1.3.48]
ACTN4 (308490143): actinin alpha 1/4 [K05699]
ACTN1 (308497761): actinin alpha 1/4 [K05699]
VCL (308507857): vinculin [K05700]
AFDN (308491560): afadin [K05702]
FYN (308491180): tyrosine-protein kinase Fyn [K05703; EC 2.7.10.2]
SRC (308490806): tyrosine-protein kinase Src [K05704; EC 2.7.10.2]
ITGAL (308493802): integrin alpha L [K05718]
ITGB1 (308510531): integrin beta 1 [K05719]
PAK3 (308495562): p21-activated kinase 3 [K05733; EC 2.7.11.1]
PAK6 (308498359): p21-activated kinase 6 [K05735; EC 2.7.11.1]
GIT1 (308488547): G protein-coupled receptor kinase interactor 1 [K05737]
ARPC5 (308487947): actin related protein 2/3 complex, subunit 5 [K05754]
LOC308494411 (308494411): actin related protein 2/3 complex, subunit 5 [K05754]
ARPC5L (308504955): actin related protein 2/3 complex, subunit 5 [K05754]
ARPC4 (308507558): actin related protein 2/3 complex, subunit 4 [K05755]
ARPC3 (308492174): actin related protein 2/3 complex, subunit 3 [K05756]
ARPC1A (308499805): actin related protein 2/3 complex, subunit 1A/1B [K05757]
ARPC1B (308500007): actin related protein 2/3 complex, subunit 1A/1B [K05757]
ARPC2 (308499085): actin related protein 2/3 complex, subunit 2 [K05758]
PXN (308492084): paxillin [K05760]
RDX (308503078): radixin [K05762]
MSN (308494252): moesin [K05763]
LYN (308506919): tyrosine-protein kinase Lyn [K05854; EC 2.7.10.2]
PLCG2 (308489768): phosphatidylinositol phospholipase C, gamma-2 [K05859; EC 3.1.4.11]
PRKCI (308506513): atypical protein kinase C iota type [K06069; EC 2.7.11.13]
SSX2IP (308500525): synovial sarcoma, X breakpoint 2 interacting protein [K06085]
F11R (308487689): junctional adhesion molecule 1 [K06089]
PARD6A (308489373): partitioning defective protein 6 [K06093]
PARD6B (308491184): partitioning defective protein 6 [K06093]
PARD6G (308509943): partitioning defective protein 6 [K06093]
MPDZ (308504635): multiple PDZ domain protein [K06095]
TJP2 (308504860): tight junction protein 2 [K06098]
SPTBN4 (308489786): spectrin beta, non-erythrocytic 1/4/5 [K06115]
SPTBN5 (308497868): spectrin beta, non-erythrocytic 1/4/5 [K06115]
SPTBN1 (308506194): spectrin beta, non-erythrocytic 1/4/5 [K06115]
PDPK1 (308493415): 3-phosphoinositide dependent protein kinase-1 [K06276; EC 2.7.11.1]
CD2 (308487362): T-cell surface glycoprotein CD2 [K06449]
ITGB2 (308488181): integrin beta 2 [K06464]
CD28 (308498512): CD28 antigen [K06470]
ITGA4 (308499130): integrin alpha 4 [K06483]
ITGA5 (308502839): integrin alpha 5 [K06484]
ICAM1 (308509539): intercellular adhesion molecule 1 [K06490]
NCAM1 (308503080): neural cell adhesion molecule [K06491]
NCAM2 (308504465): neural cell adhesion molecule [K06491]
ITGB3 (308488721): integrin beta 3 [K06493]
NECTIN2 (308490469): poliovirus receptor-related protein 2 [K06531]
LOC308508832 (308508832): C-type lectin domain family 4 member L/M [K06563]
CD209 (308508839): C-type lectin domain family 4 member L/M [K06563]
CD244 (308487439): natural killer cell receptor 2B4 [K06582]
NECTIN3 (308509060): poliovirus receptor-related protein 3 [K06592]
NECTIN4 (308487046): poliovirus receptor-related 4 [K06593]
ABL1 (308504874): abelson tyrosine-protein kinase 1 [K06619; EC 2.7.10.2]
ROBO1 (308508125): roundabout, axon guidance receptor 1 [K06753]
NRCAM (308510342): neuronal cell adhesion molecule [K06756]
NFASC (308487557): neurofascin [K06757]
CNTN1 (308501720): contactin 1 [K06759]
MPZ (308487531): myelin protein zero [K06770]
MAG (308490461): myelin associated glycoprotein [K06771]
CADM3 (308487787): cell adhesion molecule 3 [K06780]
CADM4 (308490101): cell adhesion molecule 4 [K06783]
JAM3 (308492564): junctional adhesion molecule 3 [K06785]
LOC308489149 (308489149): junctional adhesion molecule 4 [K06786]
CLMP (308492414): adipocyte-specific adhesion molecule [K06789]
SLIT2 (308500088): slit 2 [K06839]
NTN1 (308488503): netrin 1 [K06843]
FOXO1 (308496339): forkhead box protein O1 [K07201]
PTPN11 (308492214): tyrosine-protein phosphatase non-receptor type 11 [K07293; EC 3.1.3.48]
LOC308501149 (308501149): tyrosine-protein phosphatase non-receptor type 11 [K07293; EC 3.1.3.48]
TUBB3 (308490525): tubulin beta [K07375]
TUBB1 (308491255): tubulin beta [K07375]
TUBB (308495763): tubulin beta [K07375]
LOC308500507 (308500507): tubulin beta [K07375]
LOC308500823 (308500823): tubulin beta [K07375]
TUBB4B (308505246): tubulin beta [K07375]
TUBB4A (308508800): tubulin beta [K07375]
TUBB6 (308509760): tubulin beta [K07375]
NLGN2 (308489079): neuroligin [K07378]
NLGN4X (308494570): neuroligin [K07378]
NLGN3 (308495379): neuroligin [K07378]
NLGN1 (308504382): neuroligin [K07378]
CNTNAP1 (308488558): contactin associated protein 1 [K07379]
UNC5A (308491812): netrin receptor unc-5 [K07521]
UNC5D (308496367): netrin receptor unc-5 [K07521]
UNC5C (308502249): netrin receptor unc-5 [K07521]
UNC5B (308507971): netrin receptor unc-5 [K07521]
RAP1B (308502696): Ras-related protein Rap-1B [K07836]
LOC308503469 (308503469): Ras-related protein Rap-1B [K07836]
ARF6 (308497789): ADP-ribosylation factor 6 [K07941]
SH2D1A (308494548): SH2 domain-containing protein 1A [K07990]
EZR (308490562): ezrin [K08007]
RAPGEF2 (308509611): Rap guanine nucleotide exchange factor 2 [K08018]
RAPGEF6 (308491551): Rap guanine nucleotide exchange factor 6 [K08020]
TRIO (308499955): triple functional domain protein [K08810; EC 2.7.11.1]
ANK3 (308508548): ankyrin-3 [K09259]
DYNLL2 (308488275): dynein light chain LC8-type [K10418]
DYNLL1 (308492287): dynein light chain LC8-type [K10418]
LOC308492875 (308492875): dynein light chain LC8-type [K10418]
LOC308498775 (308498775): dynein light chain LC8-type [K10418]
LOC308499672 (308499672): myosin light chain 6 [K12751]
LOC308500651 (308500651): myosin light chain 6 [K12751]
MYL6B (308502609): myosin light chain 6 [K12751]
MYL6 (308502611): myosin light chain 6 [K12751]
LOC308494190 (308494190): myosin regulatory light chain 12 [K12757]
LOC308498168 (308498168): myosin regulatory light chain 12 [K12757]
MYL12B (308509670): myosin regulatory light chain 12 [K12757]
LOC308510070 (308510070): myosin regulatory light chain 12 [K12757]
ERC1 (308502651): ELKS/RAB6-interacting/CAST family member 1 [K16072]
LRRC4B (308489676): netrin-G3 ligand [K16360]
GLDN (308497701): gliomedin [K16364]
IQGAP1 (308493979): Ras GTPase-activating-like protein IQGAP1 [K16848]
PRKCQ (308499961): novel protein kinase C theta type [K18052; EC 2.7.11.13]
NPHS2 (308487525): podocin [K18268]
ACTR3B (308492750): actin-related protein 3 [K18584]
ACTR3 (308498600): actin-related protein 3 [K18584]
PMP22 (308488401): peripheral myelin protein 22 [K19289]
PRKCB (308493456): classical protein kinase C beta type [K19662; EC 2.7.11.13]
PRKCG (308490169): classical protein kinase C gamma type [K19663; EC 2.7.11.13]
MTSS2 (308490451): metastasis suppressor protein 1 [K20128]
MTSS1 (308506434): metastasis suppressor protein 1 [K20128]
GRIP1 (308501695): glutamate receptor-interacting protein [K20251]
GRIP2 (308507302): glutamate receptor-interacting protein [K20251]
WASL (308492765): neural Wiskott-Aldrich syndrome protein [K23612]
SLITRK1 (308496736): SLIT and NTRK-like protein 1 [K25832]
SLITRK6 (308496370): SLIT and NTRK-like protein 6 [K25837]
